Fatty acid degradation - Cytobacillus dafuensis
KEGG pathway bda00071
Organism: Cytobacillus dafuensis (Prokaryotes > Bacteria > Bacilli > Cytobacillus)
Projected from a reference pathway through KEGG orthologs, so not all of it need apply to this organism.
Only part of this genome's gene assignments is listed here.
Class: Metabolism > Lipid metabolism

[beta-Oxidation (module M00087, partly present)]
Step 1: Palmitoyl-CoA => trans-Hexadec-2-enoyl-CoA. Reaction R01279.
Step 2: trans-Hexadec-2-enoyl-CoA <=> (S)-3-Hydroxyhexadecanoyl-CoA. (S)-3-Hydroxyhexadecanoyl-CoA <=> trans-Hexadec-2-enoyl-CoA + H2O (R04738, EC 4.2.1.17). Catalysed by enoyl-CoA hydratase: FSZ17_10665; enoyl-CoA hydratase: FSZ17_17185.
Step 3: (S)-3-Hydroxyhexadecanoyl-CoA <=> 3-Oxopalmitoyl-CoA. (S)-3-Hydroxyhexadecanoyl-CoA + NAD+ <=> 3-Oxopalmitoyl-CoA + NADH + H+ (R04737, EC 1.1.1.35). Catalysed by 3-hydroxyacyl-CoA dehydrogenase: FSZ17_19380.
Step 4: 3-Oxopalmitoyl-CoA <=> Tetradecanoyl-CoA + Acetyl-CoA. Tetradecanoyl-CoA + Acetyl-CoA <=> CoA + 3-Oxopalmitoyl-CoA (R03991, EC 2.3.1.16). Catalysed by acetyl-CoA acyltransferase: FSZ17_19375.
Step 5: Tetradecanoyl-CoA => trans-Tetradec-2-enoyl-CoA. Reaction R03990.
Step 6: trans-Tetradec-2-enoyl-CoA <=> (S)-3-Hydroxytetradecanoyl-CoA. (S)-3-Hydroxytetradecanoyl-CoA <=> trans-Tetradec-2-enoyl-CoA + H2O (R04740, EC 4.2.1.17). Catalysed by enoyl-CoA hydratase: FSZ17_10665; enoyl-CoA hydratase: FSZ17_17185.
Step 7: (S)-3-Hydroxytetradecanoyl-CoA <=> 3-Oxotetradecanoyl-CoA. (S)-3-Hydroxytetradecanoyl-CoA + NAD+ <=> 3-Oxotetradecanoyl-CoA + NADH (R04739, EC 1.1.1.35). Catalysed by 3-hydroxyacyl-CoA dehydrogenase: FSZ17_19380.
Step 8: 3-Oxotetradecanoyl-CoA <=> Lauroyl-CoA + Acetyl-CoA. Lauroyl-CoA + Acetyl-CoA <=> CoA + 3-Oxotetradecanoyl-CoA (R03858, EC 2.3.1.16). Catalysed by acetyl-CoA acyltransferase: FSZ17_19375.
Step 9: Lauroyl-CoA => 2-trans-Dodecenoyl-CoA. Reaction R03857.
Step 10: 2-trans-Dodecenoyl-CoA <=> (S)-3-Hydroxydodecanoyl-CoA. (S)-3-Hydroxydodecanoyl-CoA <=> 2-trans-Dodecenoyl-CoA + H2O (R04170, EC 4.2.1.17). Catalysed by enoyl-CoA hydratase: FSZ17_10665; enoyl-CoA hydratase: FSZ17_17185.
Step 11: (S)-3-Hydroxydodecanoyl-CoA <=> 3-Oxododecanoyl-CoA. (S)-3-Hydroxydodecanoyl-CoA + NAD+ <=> 3-Oxododecanoyl-CoA + NADH + H+ (R04741, EC 1.1.1.35). Catalysed by 3-hydroxyacyl-CoA dehydrogenase: FSZ17_19380.
Step 12: 3-Oxododecanoyl-CoA <=> Decanoyl-CoA + Acetyl-CoA. Decanoyl-CoA + Acetyl-CoA <=> CoA + 3-Oxododecanoyl-CoA (R04742, EC 2.3.1.16). Catalysed by acetyl-CoA acyltransferase: FSZ17_19375.
Step 13: Decanoyl-CoA => trans-Dec-2-enoyl-CoA. Reaction R04754.
Step 14: trans-Dec-2-enoyl-CoA <=> (S)-Hydroxydecanoyl-CoA. (S)-Hydroxydecanoyl-CoA <=> trans-Dec-2-enoyl-CoA + H2O (R04744, EC 4.2.1.17). Catalysed by enoyl-CoA hydratase: FSZ17_10665; enoyl-CoA hydratase: FSZ17_17185.
Step 15: (S)-Hydroxydecanoyl-CoA <=> 3-Oxodecanoyl-CoA. (S)-Hydroxydecanoyl-CoA + NAD+ <=> 3-Oxodecanoyl-CoA + NADH + H+ (R04743, EC 1.1.1.35). Catalysed by 3-hydroxyacyl-CoA dehydrogenase: FSZ17_19380.
Step 16: 3-Oxodecanoyl-CoA <=> Octanoyl-CoA + Acetyl-CoA. Octanoyl-CoA + Acetyl-CoA <=> CoA + 3-Oxodecanoyl-CoA (R03778, EC 2.3.1.16). Catalysed by acetyl-CoA acyltransferase: FSZ17_19375.
Step 17: Octanoyl-CoA => trans-Oct-2-enoyl-CoA. Reaction R03777.
Step 18: trans-Oct-2-enoyl-CoA <=> (S)-3-Hydroxyoctanoyl-CoA. (S)-3-Hydroxyoctanoyl-CoA <=> trans-Oct-2-enoyl-CoA + H2O (R04746, EC 4.2.1.17). Catalysed by enoyl-CoA hydratase: FSZ17_10665; enoyl-CoA hydratase: FSZ17_17185.
Step 19: (S)-3-Hydroxyoctanoyl-CoA <=> 3-Oxooctanoyl-CoA. (S)-3-Hydroxyoctanoyl-CoA + NAD+ <=> 3-Oxooctanoyl-CoA + NADH + H+ (R04745, EC 1.1.1.35). Catalysed by 3-hydroxyacyl-CoA dehydrogenase: FSZ17_19380.
Step 20: 3-Oxooctanoyl-CoA <=> Hexanoyl-CoA + Acetyl-CoA. Hexanoyl-CoA + Acetyl-CoA <=> CoA + 3-Oxooctanoyl-CoA (R04747, EC 2.3.1.16). Catalysed by acetyl-CoA acyltransferase: FSZ17_19375.
Step 21: Hexanoyl-CoA => trans-Hex-2-enoyl-CoA. Reaction R04751.
Step 22: trans-Hex-2-enoyl-CoA <=> (S)-Hydroxyhexanoyl-CoA. (S)-Hydroxyhexanoyl-CoA <=> trans-Hex-2-enoyl-CoA + H2O (R04749, EC 4.2.1.17). Catalysed by enoyl-CoA hydratase: FSZ17_10665.
Step 23: (S)-Hydroxyhexanoyl-CoA <=> 3-Oxohexanoyl-CoA. (S)-Hydroxyhexanoyl-CoA + NAD+ <=> 3-Oxohexanoyl-CoA + NADH + H+ (R04748, EC 1.1.1.35). Catalysed by 3-hydroxyacyl-CoA dehydrogenase: FSZ17_19380.
Step 24: 3-Oxohexanoyl-CoA <=> Butanoyl-CoA + Acetyl-CoA. Acetyl-CoA + Butanoyl-CoA <=> CoA + 3-Oxohexanoyl-CoA (R01177, EC 2.3.1.16, 2.3.1.9). Catalysed by acetyl-CoA C-acetyltransferase: FSZ17_04230, FSZ17_15400, FSZ17_22150; acetyl-CoA acyltransferase: FSZ17_19375.
Step 25: Butanoyl-CoA => Crotonoyl-CoA. Reaction R01175.
Step 26: Crotonoyl-CoA <=> (S)-3-Hydroxybutanoyl-CoA. (S)-3-Hydroxybutanoyl-CoA <=> Crotonoyl-CoA + H2O (R03026, EC 4.2.1.17). Catalysed by enoyl-CoA hydratase: FSZ17_10665; enoyl-CoA hydratase: FSZ17_17185.
Step 27: (S)-3-Hydroxybutanoyl-CoA <=> Acetoacetyl-CoA. (S)-3-Hydroxybutanoyl-CoA + NAD+ <=> Acetoacetyl-CoA + NADH + H+ (R01975, EC 1.1.1.35). Catalysed by 3-hydroxyacyl-CoA dehydrogenase: FSZ17_19380.
Step 28: Acetoacetyl-CoA <=> Acetyl-CoA. 2 Acetyl-CoA <=> CoA + Acetoacetyl-CoA (R00238, EC 2.3.1.16, 2.3.1.9). Catalysed by acetyl-CoA C-acetyltransferase: FSZ17_04230, FSZ17_15400, FSZ17_22150; acetyl-CoA acyltransferase: FSZ17_19375.

[Further reactions]
Hexadecanoic acid <=> Palmitoyl-CoA. ATP + Hexadecanoic acid + CoA <=> AMP + Palmitoyl-CoA + Diphosphate (R01280, EC 6.2.1.3). Catalysed by long-chain-fatty-acid---CoA ligase: FSZ17_07795, FSZ17_17195.
Primary alcohol <=> Aldehyde. Primary alcohol + NAD+ <=> Aldehyde + NADH + H+ (R00623, EC 1.1.1.1). Catalysed by acetaldehyde dehydrogenase / alcohol dehydrogenase: adhE (FSZ17_03620).

[Modules complete in this genome]
beta-Oxidation, acyl-CoA synthesis (M00086)
